(R,R)-butane-2,3-diol biosynthesis in Microbacterium hominis

Class: Polyol metabolism. Proteins placed by automatic annotation (unreviewed entries).

Sub-pathway: (R,R)-butane-2,3-diol from pyruvate
Step 2 of 3: acetolactate decarboxylase (EC 4.1.1.5). Genes: RM52_01440 (A0A0B4CFN9)
  (2S)-2-acetolactate + H(+) = (R)-acetoin + CO2 [RHEA:21580]
